Protein modification > phosphorylation > AGC protein kinase superfamily > protein kinase (PDK)
Spirodela polyrhiza, MapMan bin assignment (MapMan store resource 545)

Identifier: 18.4.6.2
Parent bin: Protein modification > phosphorylation > AGC protein kinase superfamily

Genes assigned to this bin (1):
- spipo9g0042600
